Phytohormone action > signalling peptides > NCRP (non-cysteine-rich-peptide) category > PSY-peptide activity > PSY precursor polypeptide
Solanum tuberosum, MapMan bin assignment (Mercator4 v7, UniTato)

Identifier: 10.11.1.12.1
Parent bin: Phytohormone action > signalling peptides > NCRP (non-cysteine-rich-peptide) category > PSY-peptide activity

Genes assigned to this bin (7):
Soltu.DM.03G018420, Soltu.DM.03G022220, Soltu.DM.03G030080, Soltu.DM.06G013850, Soltu.DM.08G029730, Soltu.DM.12G017900, Sotub06g032800
